Target: Cd7
Organism: Mus musculus (translated from human by orthology)
Evidence: text mining, prediction, high-throughput screens or automatic expansion of pathway diagrams; not curated as such by hand
Identifier: P50283
Protein name: T-cell antigen CD7

Text-mined or predicted regulation:
Twist2 induces transcription of Cd7 [ExTRI, GEREDB; PMID 18355446, 19937140]
Cebpa (CCAAT/enhancer-binding protein alpha) represses transcription of Cd7 [GEREDB, PAZAR, DoRothEA confidence D; PMID 20398252]
Sp1 induces transcription of Cd7 [ENCODE-distal, ExTRI, RegNetwork, TRED, DoRothEA confidence D; PMID 18355446]
Znf263 (Zinc finger protein 263) regulates transcription of Cd7 [PAZAR, DoRothEA confidence D; PMID 19887448]
Transcription factors without a cited paper, each regulates transcription of Cd7: Atf3, Ccnt2, Cebpb, Chd2, E2f1, E2f4, E2f6, Ebf1, Ep300, Fosl2, Foxa2, Gabpa, Gata1, Gata2, Gtf2b, Gtf2f1, Hdac2, Hdac8, Hey1, Hmgn3, Irf1, Junb, Jund, Maff, Mafk, Max, Mxi1, Nfe2, Nfya, Nfyb, Nrf1, Rad21, Rfx5, Rxra, Setdb1, Sin3a, Smc3, Sp2, Spi1, Srf, Taf7, Tbp, Trim28, Usf1, Usf2, Yy1, Zbtb7a, Zeb1 [ENCODE-distal]; Ctcf, Egr1, Ets1, Foxa1, Hnf4a, Stat1 [ENCODE-distal, PAZAR, DoRothEA confidence D]; Esr1, Mitf, Tfap2c [PAZAR, DoRothEA confidence D]; Fos [ENCODE-distal, JASPAR, PAZAR, DoRothEA confidence C]; Myc [ENCODE-distal, ENCODE-proximal]; Runx1 [ARACNe-GTEx, PAZAR, DoRothEA confidence D]; Zhx2 [ReMap, DoRothEA confidence D]